Organism: Caenorhabditis remanei. Proteins placed by automatic annotation (unreviewed entries).

Member: tRNA carboxymethyluridine synthase (EC 2.3.1.311). Genes: Cre-elpc-3 (CRE_27373, E3LQ13)
  uridine(34) in tRNA + acetyl-CoA + S-adenosyl-L-methionine + H2O = 5-(carboxymethyl)uridine(34) in tRNA + 5'-deoxyadenosine + L-methionine + CoA + 2 H(+) [RHEA:61020]
Other members. Genes: urm-1 (CRE_04602, E3LZD1), Cre-elpc-4 (CRE_09976, E3M6L5), moc-3 (CRE_09984, E3M6N2), Cre-tut-1 (CRE_10211, E3M6Y1), Cre-elpc-2 (CRE_13287, E3M8I3), Cre-tut-2 (CRE_12859, E3MQX2), Cre-elpc-1 (CRE_19330, E3MXA0), CRE_02714 (E3NNG4), moc-3 (CRE_15103, E3NS86), FL82_16473 (A0A260Z8I3), FL82_20794 (A0A261A373), FL82_08843 (A0A261A8Y8), FL82_03314 (A0A261AMS6)

Pathway: 5-methoxycarbonylmethyl-2-thiouridine-tRNA biosynthesis (trna modification) in Caenorhabditis remanei.
